Organism: Sinorhizobium fredii NGR234. Proteins placed by automatic annotation (unreviewed entries).

Member: glycine hydroxymethyltransferase (EC 2.1.2.1); D-alanine 2-hydroxymethyltransferase (EC 2.1.2.7). Genes: glyA (NGR_c09570, C3M9I1)
  (6R)-5,10-methylene-5,6,7,8-tetrahydrofolate + glycine + H2O = (6S)-5,6,7,8-tetrahydrofolate + L-serine [RHEA:15481]
  (6R)-5,10-methylene-5,6,7,8-tetrahydrofolate + D-alanine + H2O = 2-methylserine + (6S)-5,6,7,8-tetrahydrofolate [RHEA:10064]
Member: methylenetetrahydrofolate reductase (NADH) (EC 1.5.1.54); methylenetetrahydrofolate reductase [NAD(P)H] (EC 1.5.1.20). Genes: NGR_c18450 (C3MDU0), metF (NGR_c21310, C3MEQ2)
  (6S)-5-methyl-5,6,7,8-tetrahydrofolate + NAD(+) = (6R)-5,10-methylene-5,6,7,8-tetrahydrofolate + NADH + H(+) [RHEA:19821]
Member: methylenetetrahydrofolate dehydrogenase (NADP(+)) (EC 1.5.1.5); methenyltetrahydrofolate cyclohydrolase (EC 3.5.4.9). Genes: folD2 (NGR_c03080, C3MGJ1)
  (6R)-5,10-methylene-5,6,7,8-tetrahydrofolate + NADP(+) = (6R)-5,10-methenyltetrahydrofolate + NADPH [RHEA:22812]
  (6R)-5,10-methenyltetrahydrofolate + H2O = (6R)-10-formyltetrahydrofolate + H(+) [RHEA:23700]

Pathway: tetrahydrofolate interconversion (one-carbon metabolism) in Sinorhizobium fredii NGR234.
